# Oxytocin signaling pathway - Peromyscus maniculatus bairdii (prairie deer mouse)
KEGG pathway pmav04921
Organism: Peromyscus maniculatus bairdii (prairie deer mouse) (Eukaryotes > Animals > Mammals > Rodents)
Projected from a reference pathway through KEGG orthologs, so not all of it need apply to this organism.
Only part of this genome's gene assignments is listed here.
Class: Organismal Systems > Endocrine system

Interactions and regulation (reference wiring, genes placed by orthology):
  Map2k5 activates Mapk7 by phosphorylation.
  Mapk7 induces expression of Ptgs2, Mef2c, Jun, Ccnd1, Fos and Elk1.
  Oxt activates Oxtr.
  Oxtr activates Gnaq, Gnai3 group (Gnai3, Gnai1, Gnai2, 121821210 [GNAI]) and Cacna1c group (Cacna1c, Cacna1d, Cacna1f, Cacna1s, Cacna2d1, Cacna2d2, Cacna2d3, Cacna2d4, Cacng1, Cacng3, Cacng4, Cacng5, Cacng6, Cacng7).
  Oxtr indirectly activates Rhoa.
  Gnaq activates Hras/Kras/Nras and Plcb3 group (Plcb3, Plcb2, Plcb4, Plcb1).
  Gnaq inhibits Kcnj2/Kcnj12/Kcnj14.
  Hras/Kras/Nras activates Raf1.
  Raf1 activates Map2k1/Map2k2 by phosphorylation.
  Map2k1/Map2k2 activates Mapk3/Mapk1 by phosphorylation.
  Mapk3/Mapk1 activates Pla2g4e group (Pla2g4e, Pla2g4a, Pla2g4d, Pla2g4b, Pla2g4f) by phosphorylation.
  Mapk3/Mapk1 induces expression of Ptgs2, Mef2c, Jun, Ccnd1, Fos and Elk1.
  Pla2g4e group activates Arachidonate.
  Plcb3 group activates Diacylglycerol and D-myo-Inositol 1,4,5-trisphosphate.
  D-myo-Inositol 1,4,5-trisphosphate activates Itpr1/Itpr2.
  Diacylglycerol activates Prkca/Prkcb/Prkcg.
  Prkca/Prkcb/Prkcg activates 143267593 [CD38] and Eef2k.
  Prkca/Prkcb/Prkcg activates Raf1 by phosphorylation.
  143267593 [CD38] activates Cyclic ADP-ribose.
  Cyclic ADP-ribose activates Ryr1/Ryr2/Ryr3.
  Eef2k inhibits Eef2 by phosphorylation.
  Rhoa activates Rock1/Rock2.
  Rock1/Rock2 inhibits Ppp1ca group (Ppp1ca, Ppp1cc, Ppp1cb, Ppp1r12a, Ppp1r12b) by phosphorylation.
  Ppp1ca group activates Myl6b/Myl6/Myl9 by dephosphorylation.
  Gnai3 group activates Kcnj3 group (Kcnj3, Kcnj6, Kcnj9, Kcnj5).
  Gnai3 group inhibits Adcy1 group (Adcy1, Adcy2, Adcy3, Adcy4, Adcy5, Adcy6, Adcy7, Adcy8, Adcy9).
  Gnai3 group indirectly activates Plcb3 group, Pik3cg/Pik3r6/Pik3r5 and Src.
  Adcy1 group activates 3',5'-Cyclic AMP.
  3',5'-Cyclic AMP activates Prkaca/Prkacb.
  Pik3cg/Pik3r6/Pik3r5 indirectly activates Egfr.
  Egfr indirectly activates Mapk3/Mapk1.
  Mapk3/Mapk1 induces expression of Cdkn1a.
  Plcb3 group indirectly activates Egfr.
  Src indirectly activates Egfr.
  Calcium cation activates Prkca/Prkcb/Prkcg and Calm3 group (Calm3, Calm1, Calm2, Calml4, 102911961 [CALM], 102913850 [CALM]).
  Calm3 group activates Ppp3cb group (Ppp3cb, Ppp3cc, Ppp3ca, Ppp3r1, Ppp3r2, 143274365 [PPP3R]), Camkk2, Camk1g group (Camk1g, Camk1, Camk1d, Camk2a, Camk2d, Camk2b, Camk2g, Camk4) and Mylk3 group (Mylk3, Mylk, Mylk4, Mylk2).
  Ppp3cb group activates Nfatc1 group (Nfatc1, Nfatc2, Nfatc3, Nfatc4) by dephosphorylation.
  Nfatc1 group induces expression of Ptgs2, Rgs2 and Rcan1.
  Camk1g group activates Nos3.
  Nos3 activates Nitric oxide.
  Nitric oxide activates Gucy1a2 group (Gucy1a2, Gucy1a1, Gucy1b1, 102902817 [GUCY1B]).
  Gucy1a2 group activates 3',5'-Cyclic GMP.
  Camkk2 activates Prkaa1 group (Prkaa1, Prkaa2, Prkab1, Prkab2, Prkag3, Prkag1, Prkag2).
  Mylk3 group activates Myl6b/Myl6/Myl9 by phosphorylation.
  Nppa activates Npr1/Npr2.
  Npr1/Npr2 activates 3',5'-Cyclic GMP.
  Actg1/Actb/102919194 [ACTB_G1] binds Myl6b/Myl6/Myl9.

Genes:
  Mylk3 (102907697): (RefSeq) myosin light chain kinase 3 isoform X1 [K00907; EC 2.7.11.18]
  Mylk (102914808): (RefSeq) myosin light chain kinase, smooth muscle isoform X2 [K00907; EC 2.7.11.18]
  Mylk4 (102918526): (RefSeq) myosin light chain kinase family member 4 isoform X1 [K00907; EC 2.7.11.18]
  Mylk2 (102919413): (RefSeq) myosin light chain kinase 2, skeletal\/cardiac muscle [K00907; EC 2.7.11.18]
  143267593: ADP-ribosyl cyclase/cyclic ADP-ribose hydrolase 1-like [K01242; EC 3.2.2.6, 2.4.99.20]
  Calm3 (102902744): (RefSeq) calmodulin-3 [K02183]
  Calm1 (102911036): (RefSeq) calmodulin-1 [K02183]
  102911961: calmodulin-like protein 3 [K02183]
  102913850: uncharacterized protein LOC102913850 [K02183]
  Calm2 (102921473): (RefSeq) calmodulin-2 isoform X3 [K02183]
  Calml4 (102928178): (RefSeq) calmodulin-like protein 4 isoform X2 [K02183]
  Prkca (102912068): (RefSeq) protein kinase C alpha type isoform X1 [K02677; EC 2.7.11.13]
  Hras (102905357): GTPase HRas [K02833]
  Eef2 (102925787): elongation factor 2 [K03234]
  Oxtr (102918843): oxytocin receptor [K04229]
  Prkaca (102906259): (RefSeq) cAMP-dependent protein kinase catalytic subunit alpha isoform X1 [K04345; EC 2.7.11.11]
  Prkacb (102911827): (RefSeq) cAMP-dependent protein kinase catalytic subunit beta isoform X1 [K04345; EC 2.7.11.11]
  Ppp3cb (102907145): serine/threonine-protein phosphatase 2B catalytic subunit [K04348; EC 3.1.3.16]
  Ppp3cc (102910588): serine/threonine-protein phosphatase 2B catalytic subunit [K04348; EC 3.1.3.16]
  Ppp3ca (102921678): serine/threonine-protein phosphatase 2B catalytic subunit [K04348; EC 3.1.3.16]
  Egfr (102910428): (RefSeq) epidermal growth factor receptor isoform X1 [K04361; EC 2.7.10.1]
  Raf1 (102913391): (RefSeq) RAF proto-oncogene serine\/threonine-protein kinase [K04366; EC 2.7.11.1]
  Map2k1 (102908507): (RefSeq) dual specificity mitogen-activated protein kinase kinase 1 isoform X1 [K04368; EC 2.7.12.2]
  Map2k2 (102918665): (RefSeq) dual specificity mitogen-activated protein kinase kinase 2 isoform X2 [K04369; EC 2.7.12.2]
  Mapk3 (102904106): (RefSeq) mitogen-activated protein kinase 3 [K04371; EC 2.7.11.24]
  Mapk1 (102918009): (RefSeq) mitogen-activated protein kinase 1 [K04371; EC 2.7.11.24]
  Elk1 (102909433): ETS domain-containing protein Elk-1 [K04375]
  Fos (102918285): proto-oncogene protein c-fos [K04379]
  Nfatc1 (102927381): nuclear factor of activated T-cells, cytoplasmic 1 [K04446]
  Jun (102928375): transcription factor AP-1 [K04448]
  Mef2c (102906334): MADS-box transcription enhancer factor 2C [K04454]
  Map2k5 (102912305): (RefSeq) dual specificity mitogen-activated protein kinase kinase 5 isoform X3 [K04463; EC 2.7.12.2]
  Mapk7 (102907496): (RefSeq) mitogen-activated protein kinase 7 isoform X1 [K04464; EC 2.7.11.24]
  Ccnd1 (102915346): G1/S-specific cyclin-D1 [K04503]
  Rhoa (102921238): Ras homolog gene family, member A [K04513]
  Rock1 (102907796): (RefSeq) rho-associated protein kinase 1 [K04514; EC 2.7.11.39]
  Camk2a (102913726): (RefSeq) calcium\/calmodulin-dependent protein kinase type II subunit alpha isoform X1 [K04515; EC 2.7.11.17]
  Camk2d (102914572): (RefSeq) calcium\/calmodulin-dependent protein kinase type II subunit delta isoform X2 [K04515; EC 2.7.11.17]
  Camk2b (102927777): (RefSeq) calcium\/calmodulin-dependent protein kinase type II subunit beta isoform X1 [K04515; EC 2.7.11.17]
  Camk2g (102928335): (RefSeq) calcium\/calmodulin-dependent protein kinase type II subunit gamma isoform X33 [K04515; EC 2.7.11.17]
  Gnai3 (102914228): guanine nucleotide-binding protein G(i) subunit alpha [K04630]
  Gnai1 (102926351): guanine nucleotide-binding protein G(i) subunit alpha [K04630]
  Gnai2 (102928816): guanine nucleotide-binding protein G(i) subunit alpha [K04630]
  121821210: guanine nucleotide-binding protein G(i) subunit alpha [K04630]
  Gnaq (102910077): guanine nucleotide-binding protein G(q) subunit alpha [K04634]
  Cacna1c (102912159): voltage-dependent calcium channel L type alpha-1C [K04850]
  Cacna1d (102927026): voltage-dependent calcium channel L type alpha-1D [K04851]
  Cacna1f (102915537): voltage-dependent calcium channel L type alpha-1F [K04853]
  Cacna1s (102910259): voltage-dependent calcium channel L type alpha-1S [K04857]
  Cacna2d1 (102904899): voltage-dependent calcium channel alpha-2/delta-1 [K04858]
  Cacna2d2 (102907535): voltage-dependent calcium channel alpha-2/delta-2 [K04859]
  Cacna2d3 (102924864): voltage-dependent calcium channel alpha-2/delta-3 [K04860]
  Cacna2d4 (102911834): voltage-dependent calcium channel alpha-2/delta-4 [K04861]
  Cacng1 (102916028): voltage-dependent calcium channel gamma-1 [K04866]
  Cacng3 (102904451): voltage-dependent calcium channel gamma-3 [K04868]
  Cacng4 (102915718): voltage-dependent calcium channel gamma-4 [K04869]
  Cacng5 (102915409): voltage-dependent calcium channel gamma-5 [K04870]
  Cacng6 (102914564): voltage-dependent calcium channel gamma-6 [K04871]
  Cacng7 (102914063): voltage-dependent calcium channel gamma-7 [K04872]
  Itpr1 (102906226): inositol 1,4,5-triphosphate receptor type 1 [K04958]
  Itpr2 (102915286): inositol 1,4,5-triphosphate receptor type 2 [K04959]
  Ryr1 (102910147): ryanodine receptor 1 [K04961]
  Ryr2 (102921545): ryanodine receptor 2 [K04962]
  Ryr3 (102911308): ryanodine receptor 3 [K04963]
  Kcnj2 (102908278): potassium inwardly-rectifying channel subfamily J member 2 [K04996]
  Kcnj3 (102917918): potassium inwardly-rectifying channel subfamily J member 3 [K04997]
  Kcnj5 (102909455): potassium inwardly-rectifying channel subfamily J member 5 [K04999]
  Kcnj6 (102907853): potassium inwardly-rectifying channel subfamily J member 6 [K05000]
  Kcnj9 (102903747): potassium inwardly-rectifying channel subfamily J member 9 [K05002]
  Kcnj12 (102909873): potassium inwardly-rectifying channel subfamily J member 12/18 [K05005]
  Kcnj14 (102915377): potassium inwardly-rectifying channel subfamily J member 14 [K05007]
  Oxt (102905186): oxytocin-neurophysin 1 [K05243]
  102919194: LOW QUALITY PROTEIN: actin, cytoplasmic 2 [K05692]
  Actg1 (102921785): actin, cytoplasmic 2 [K05692]
  Actb (102927578): actin, cytoplasmic 1 [K05692]
  Src (102903223): (RefSeq) proto-oncogene tyrosine-protein kinase Src isoform X1 [K05704; EC 2.7.10.2]
  Plcb3 (102908345): phosphatidylinositol phospholipase C, beta [K05858; EC 3.1.4.11]
  Plcb2 (102920318): phosphatidylinositol phospholipase C, beta [K05858; EC 3.1.4.11]
  Plcb4 (102921461): phosphatidylinositol phospholipase C, beta [K05858; EC 3.1.4.11]
  Plcb1 (102921769): phosphatidylinositol phospholipase C, beta [K05858; EC 3.1.4.11]
  Camk4 (102902995): (RefSeq) calcium\/calmodulin-dependent protein kinase type IV isoform X1 [K05869; EC 2.7.11.17]
  Ppp3r1 (102909152): serine/threonine-protein phosphatase 2B regulatory subunit [K06268]
  Ppp3r2 (102910627): serine/threonine-protein phosphatase 2B regulatory subunit [K06268]
  143274365: serine/threonine-protein phosphatase 2B regulatory subunit [K06268]
  Ppp1ca (102911705): serine/threonine-protein phosphatase PP1 catalytic subunit [K06269; EC 3.1.3.16]
  Ppp1cc (102920877): serine/threonine-protein phosphatase PP1 catalytic subunit [K06269; EC 3.1.3.16]
  Ppp1cb (102922618): serine/threonine-protein phosphatase PP1 catalytic subunit [K06269; EC 3.1.3.16]
  Ppp1r12a (102924332): protein phosphatase 1 regulatory subunit 12A [K06270]
  Cdkn1a (102918080): cyclin-dependent kinase inhibitor 1A [K06625]
  Prkaa1 (102912964): (RefSeq) 5'-AMP-activated protein kinase catalytic subunit alpha-1 isoform X1 [K07198; EC 2.7.11.31]
  Prkaa2 (102917053): (RefSeq) 5'-AMP-activated protein kinase catalytic subunit alpha-2 isoform X1 [K07198; EC 2.7.11.31]
  Prkab1 (102912712): 5'-AMP-activated protein kinase, regulatory beta subunit [K07199]
  Prkab2 (102915066): 5'-AMP-activated protein kinase, regulatory beta subunit [K07199]
  Prkag3 (102908929): 5'-AMP-activated protein kinase, regulatory gamma subunit [K07200]
  Prkag1 (102914507): 5'-AMP-activated protein kinase, regulatory gamma subunit [K07200]
  Prkag2 (102920786): 5'-AMP-activated protein kinase, regulatory gamma subunit [K07200]
  Camkk2 (102913974): (RefSeq) calcium\/calmodulin-dependent protein kinase kinase 2 isoform X1 [K07359; EC 2.7.11.17]
  Kras (102914260): GTPase KRas [K07827]
  Nras (102928135): GTPase NRas [K07828]
  Adcy1 (102907490): adenylate cyclase 1 [K08041; EC 4.6.1.1]
  Adcy2 (102910192): adenylate cyclase 2 [K08042; EC 4.6.1.1]
  Adcy3 (102929035): adenylate cyclase 3 [K08043; EC 4.6.1.1]
  Adcy4 (102916432): adenylate cyclase 4 [K08044; EC 4.6.1.1]
  Adcy5 (102925762): adenylate cyclase 5 [K08045; EC 4.6.1.1]
  Adcy6 (102911359): adenylate cyclase 6 [K08046; EC 4.6.1.1]
  Adcy7 (102912717): adenylate cyclase 7 [K08047; EC 4.6.1.1]
  Adcy8 (102916089): adenylate cyclase 8 [K08048; EC 4.6.1.1]
  Adcy9 (102903436): adenylate cyclase 9 [K08049; EC 4.6.1.1]
  Eef2k (102923517): (RefSeq) eukaryotic elongation factor 2 kinase isoform X1 [K08292; EC 2.7.11.20]
  Camk1g (102913533): (RefSeq) calcium\/calmodulin-dependent protein kinase type 1G [K08794; EC 2.7.11.17]
  Camk1 (102922866): (RefSeq) calcium\/calmodulin-dependent protein kinase type 1 [K08794; EC 2.7.11.17]
  Camk1d (102924604): (RefSeq) calcium\/calmodulin-dependent protein kinase type 1D isoform X1 [K08794; EC 2.7.11.17]
  Ptgs2 (102923319): prostaglandin-endoperoxide synthase 2 [K11987; EC 1.14.99.1]
  Gucy1a2 (102906973): guanylate cyclase soluble subunit alpha [K12318; EC 4.6.1.2]
  Gucy1a1 (102916648): guanylate cyclase soluble subunit alpha [K12318; EC 4.6.1.2]
  102902817: guanylate cyclase soluble subunit beta [K12319; EC 4.6.1.2]
  Gucy1b1 (102916104): guanylate cyclase soluble subunit beta [K12319; EC 4.6.1.2]
  Npr1 (102922973): (RefSeq) atrial natriuretic peptide receptor 1 [K12323; EC 4.6.1.2]
  Npr2 (102920250): (RefSeq) atrial natriuretic peptide receptor 2 isoform X1 [K12324; EC 4.6.1.2]
  Ppp1r12b (102918691): protein phosphatase 1 regulatory subunit 12B [K12329]
  Nppa (102909839): natriuretic peptide A [K12334]
  Myl6b (102908897): myosin light chain 6B [K12751]
  Myl6 (102909210): myosin light polypeptide 6 isoform X1 [K12751]
  Myl9 (102907670): myosin regulatory light polypeptide 9 [K12755]
  Nos3 (102924928): nitric-oxide synthase, endothelial [K13242; EC 1.14.13.39]
  Pla2g4e (102908185): cytosolic phospholipase A2 [K16342; EC 3.1.1.4]
  Pla2g4a (102923628): cytosolic phospholipase A2 [K16342; EC 3.1.1.4]
  Pla2g4d (102927965): cytosolic phospholipase A2 [K16342; EC 3.1.1.4]
  Pla2g4b (102928547): cytosolic phospholipase A2 [K16342; EC 3.1.1.4]
  Pla2g4f (102928692): cytosolic phospholipase A2 [K16342; EC 3.1.1.4]
  Nfatc2 (102915919): nuclear factor of activated T-cells, cytoplasmic 2 [K17332]
  Nfatc3 (102926431): nuclear factor of activated T-cells, cytoplasmic 3 [K17333]
  Nfatc4 (102916748): nuclear factor of activated T-cells, cytoplasmic 4 [K17334]
  Rock2 (102925977): (RefSeq) rho-associated protein kinase 2 [K17388; EC 2.7.11.39]
  Rcan1 (102910365): calcipressin-1 [K17901]
  Rgs2 (102928292): regulator of G-protein signaling 2 [K18154]
  Prkcb (102903918): (RefSeq) protein kinase C beta type isoform X2 [K19662; EC 2.7.11.13]
  Prkcg (102916546): (RefSeq) protein kinase C gamma type isoform X1 [K19663; EC 2.7.11.13]
  Pik3cg (102920871): phosphatidylinositol-4,5-bisphosphate 3-kinase catalytic subunit gamma [K21289; EC 2.7.1.153]
  Pik3r6 (102908837): phosphoinositide-3-kinase regulatory subunit 5/6 [K21290]
  Pik3r5 (102909351): phosphoinositide-3-kinase regulatory subunit 5/6 [K21290]
